L-lysine biosynthesis via DAP pathway in Pantoea cypripedii

Class: Amino-acid biosynthesis. Proteins placed by automatic annotation (unreviewed entries).

Sub-pathway: (S)-tetrahydrodipicolinate from L-aspartate
Step 1 of 4: aspartate kinase (EC 2.7.2.4). Genes: HA50_00990 (A0A1X1EQ47)
  L-aspartate + ATP = 4-phospho-L-aspartate + ADP [RHEA:23776]
Step 1 of 4: aspartate kinase (EC 2.7.2.4); homoserine dehydrogenase (EC 1.1.1.3). Genes: HA50_03195 (A0A1X1EQX8), HA50_19855 (A0A1X1EZN2)
  L-aspartate + ATP = 4-phospho-L-aspartate + ADP [RHEA:23776]
  L-homoserine + NAD(+) = L-aspartate 4-semialdehyde + NADH + H(+) [RHEA:15757]
  L-homoserine + NADP(+) = L-aspartate 4-semialdehyde + NADPH + H(+) [RHEA:15761]
Step 2 of 4: aspartate-semialdehyde dehydrogenase (EC 1.2.1.11). Genes: asd (HA50_01010, A0A1X1EPS5)
  L-aspartate 4-semialdehyde + phosphate + NADP(+) = 4-phospho-L-aspartate + NADPH + H(+) [RHEA:24284]
Step 3 of 4: 4-hydroxy-tetrahydrodipicolinate synthase (EC 4.3.3.7). Genes: dapA (HA50_09740, A0A1X1EUP3), dapA (HA50_14190, A0A1X1EX01)
  L-aspartate 4-semialdehyde + pyruvate = (2S,4S)-4-hydroxy-2,3,4,5-tetrahydrodipicolinate + H2O + H(+) [RHEA:34171]
Step 4 of 4: 4-hydroxy-tetrahydrodipicolinate reductase (EC 1.17.1.8). Genes: dapB (HA50_03285, A0A1X1EQY7)
  (S)-2,3,4,5-tetrahydrodipicolinate + NAD(+) + H2O = (2S,4S)-4-hydroxy-2,3,4,5-tetrahydrodipicolinate + NADH + H(+) [RHEA:35323]
  (S)-2,3,4,5-tetrahydrodipicolinate + NADP(+) + H2O = (2S,4S)-4-hydroxy-2,3,4,5-tetrahydrodipicolinate + NADPH + H(+) [RHEA:35331]

Sub-pathway: LL-2,6-diaminopimelate from (S)-tetrahydrodipicolinate (succinylase route)
Step 1 of 3: 2,3,4,5-tetrahydropyridine-2,6-dicarboxylate N-succinyltransferase (EC 2.3.1.117). Genes: dapD (HA50_03830, A0A1X1ERB3)
  (S)-2,3,4,5-tetrahydrodipicolinate + succinyl-CoA + H2O = (S)-2-succinylamino-6-oxoheptanedioate + CoA [RHEA:17325]
Step 2 of 3: succinyldiaminopimelate transaminase (EC 2.6.1.17); acetylornithine transaminase (EC 2.6.1.11). Genes: argD (HA50_08405, A0A1X1ETS6), argD (HA50_18915, A0A1X1EZ39)
  N-succinyl-(2S,6S)-2,6-diaminopimelate + 2-oxoglutarate = (S)-2-succinylamino-6-oxoheptanedioate + L-glutamate [RHEA:11960]
  N(2)-acetyl-L-ornithine + 2-oxoglutarate = N-acetyl-L-glutamate 5-semialdehyde + L-glutamate [RHEA:18049]
Step 3 of 3: succinyl-diaminopimelate desuccinylase (EC 3.5.1.18). Genes: HA50_28690 (A0A1X1EG42), dapE (HA50_14155, A0A1X1EWY0)
  N-succinyl-(2S,6S)-2,6-diaminopimelate + H2O = (2S,6S)-2,6-diaminopimelate + succinate [RHEA:22608]

Sub-pathway: DL-2,6-diaminopimelate from LL-2,6-diaminopimelate
Step 1 of 1: diaminopimelate epimerase (EC 5.1.1.7). Genes: dapF (HA50_00605, A0A1X1F0N6)
  (2S,6S)-2,6-diaminopimelate = meso-2,6-diaminopimelate [RHEA:15393]

Sub-pathway: L-lysine from DL-2,6-diaminopimelate
Step 1 of 1: diaminopimelate decarboxylase (EC 4.1.1.20). Genes: lysA (HA50_15725, A0A1X1EXF0)
  meso-2,6-diaminopimelate + H(+) = L-lysine + CO2 [RHEA:15101]
